Organism: Synechocystis sp. PCC 6803

Inferred computationally, by protein orthology, from the curated rice pathway; names of forms and residue numbers follow that pathway's proteins.

Steps:

Reaction 1: Transcription of OsETR2
Outputs: Homologues of OsETR2
Takes place in: nucleoplasm
Where:
  Homologues of OsETR2 = any of sll1124, cph2, slr1393, slr0484, cikA

Members (5): cikA, cph2, sll1124, slr0484, slr1393

Pathway: Ethylene mediated signaling
Plant Reactome R-SPC-5225756; GO: ethylene-activated signaling pathway (GO:0009873)

Part of: Ethylene biosynthesis and signaling